L-arginine biosynthesis in Saliniradius amylolyticus

Class: Amino-acid biosynthesis. Proteins placed by automatic annotation (unreviewed entries).

Sub-pathway: N(2)-acetyl-L-ornithine from L-glutamate
Step 2 of 4: acetylglutamate kinase (EC 2.7.2.8). Genes: argB (HMF8227_02759, A0A2S2E7L3)
  N-acetyl-L-glutamate + ATP = N-acetyl-L-glutamyl 5-phosphate + ADP [RHEA:14629]
Step 3 of 4: N-acetyl-gamma-glutamyl-phosphate reductase (EC 1.2.1.38). Genes: argC (HMF8227_02760, A0A2S2E6E0)
  N-acetyl-L-glutamate 5-semialdehyde + phosphate + NADP(+) = N-acetyl-L-glutamyl 5-phosphate + NADPH + H(+) [RHEA:21588]
Step 4 of 4: acetylornithine transaminase (EC 2.6.1.11). Genes: argD (HMF8227_02721, A0A2S2E6L1)
  N(2)-acetyl-L-ornithine + 2-oxoglutarate = N-acetyl-L-glutamate 5-semialdehyde + L-glutamate [RHEA:18049]

Sub-pathway: carbamoyl phosphate from bicarbonate
Step 1 of 1: carbamoyl-phosphate synthase (glutamine-hydrolyzing) (EC 6.3.5.5). Genes: carA (HMF8227_01803, A0A2S2E3P8)
  hydrogencarbonate + L-glutamine + 2 ATP + H2O = carbamoyl phosphate + L-glutamate + 2 ADP + phosphate + 2 H(+) [RHEA:18633]
  L-glutamine + H2O = L-glutamate + NH4(+) [RHEA:15889]
Step 1 of 1: carbamoyl-phosphate synthase (glutamine-hydrolyzing) (EC 6.3.5.5); carbamoyl-phosphate synthase (ammonia) (EC 6.3.4.16). Genes: carB (HMF8227_01802, A0A2S2E3Q4)
  hydrogencarbonate + L-glutamine + 2 ATP + H2O = carbamoyl phosphate + L-glutamate + 2 ADP + phosphate + 2 H(+) [RHEA:18633]
  hydrogencarbonate + NH4(+) + 2 ATP = carbamoyl phosphate + 2 ADP + phosphate + 2 H(+) [RHEA:18029]

Sub-pathway: L-arginine from L-ornithine and carbamoyl phosphate
Step 2 of 3: argininosuccinate synthase (EC 6.3.4.5). Genes: argG (HMF8227_02757, A0A2S2E6D8)
  L-citrulline + L-aspartate + ATP = 2-(N(omega)-L-arginino)succinate + AMP + diphosphate + H(+) [RHEA:10932]
Step 3 of 3: argininosuccinate lyase (EC 4.3.2.1); amino-acid N-acetyltransferase (EC 2.3.1.1). Genes: argH (HMF8227_02756, A0A2S2E8E0)
  2-(N(omega)-L-arginino)succinate = fumarate + L-arginine [RHEA:24020]
  L-glutamate + acetyl-CoA = N-acetyl-L-glutamate + CoA + H(+) [RHEA:24292]

Not placed at a step:
Other members. Genes: argR (HMF8227_02602, A0A2S2E5X2)
